inositol diphosphates biosynthesis

Organism: Zea mays B97
Source: MaizeGDB_E2P2_B97 E2P2 pathway table (computationally predicted pathway/genome database)

Reactions in order:
1. ATP + D-myo-inositol 1,3,4,5,6-pentakisphosphate => a diphospho-1D-myo-inositol tetrakisphosphate + ADP (EC 2.7.1; RXN-4941)
   no enzyme is linked to this step in the database
2. ATP + D-myo-inositol 1,3,4,5,6-pentakisphosphate => ADP + phytate + H+ (EC 2.7.1.158; RXN-7163)
   enzyme: inositol-pentakisphosphate 2-kinase, encoded by Zm00018ab069570, Zm00018ab454200
3. ATP + phytate => ADP + 1D-myoinositol 5-diphosphate 1,2,3,4,6-pentakisphosphate (EC 2.7.4.21; 2.7.1.152-RXN)
   enzyme: inositol-hexakisphosphate 5-kinase, encoded by Zm00018ab055760, Zm00018ab156520
4. ATP + phytate => ADP + 1D-myo-inositol 1-diphosphate 2,3,4,5,6-pentakisphosphate (EC 2.7.4.24; RXN-10972)
   no enzyme is linked to this step in the database
   follows step 2
5. 1D-myo-inositol 1-diphosphate 2,3,4,5,6-pentakisphosphate + ATP => 1D-myo-inositol 1,5-bis(diphosphate) 2,3,4,6-tetrakisphosphate + ADP (EC 2.7.4.21, 2.7.4.24; RXN-10974)
   no enzyme is linked to this step in the database
6. ATP + phytate + H+ => ADP + 1D-myo-inositol 3-diphosphate 1,2,4,5,6-pentakisphosphate (EC 2.7.4; RXN-10971)
   no enzyme is linked to this step in the database
   follows step 2
7. 1D-myo-inositol 3-diphosphate 1,2,4,5,6-pentakisphosphate + ATP => 3,5-bisdiphosphoinositol-1D-myo-inositol 2,3,4,6-tetrakisphosphate + ADP + H+ (EC 2.7.4.24; RXN-10973)
   no enzyme is linked to this step in the database
8. 1D-myoinositol 5-diphosphate 1,2,3,4,6-pentakisphosphate + ATP => 1D-myo-inositol 1,5-bis(diphosphate) 2,3,4,6-tetrakisphosphate + ADP (EC 2.7.4.24; 2.7.4.24-RXN)
   enzyme: diphosphoinositol-pentakisphosphate 1-kinase, encoded by Zm00018ab055760, Zm00018ab156520
   follows step 3

Genes (4): Zm00018ab069570, Zm00018ab454200, Zm00018ab055760, Zm00018ab156520

Identifier: PWY-6369
Synonyms: diphosphorylated inositol polyphosphates biosynthesis; inositol pyrophosphates biosynthesis
Pathway class: Cyclitol Biosynthesis
Evidence in the reference record: computational

Summary (from the reference record of this pathway):
In the early 1990s, two groups working independently discovered a novel subgroup of the inositol phosphate signaling family in which diphosphate groups are added to D-myo-inositol 1,3,4,5,6-pentakisphosphate and 1D-myo-inositol 1,2,3,4,5,6-hexakisphosphate [PMID 8440693, 8382679], forming compounds that are now known as "inositol pyrophosphates" or "diphosphoinositol polyphosphates" [PMID 16429326]. These molecules have been reported to be involved in the regulation of vesicle trafficking [PMID 12391334], transcription [PMID 12828642], chemotaxis [PMID 13678580], telomere maintenance [PMID 15561716, 15665079], apoptosis [PMID 15533939, 11337497], and DNA repair [PMID 11851397], and to mediate environmental stress responses [PMID 11956213, 15316027, 15342793, 15936174].

The concentration of the molecules appear to be tightly regulated with an extremely rapid turnover [PMID 19326391]. By inhibiting the enzymes that remove the pyrophosphate groups (encoded by NUDT3, NUDT4, NUDT10 and NUDT11) it was possible to calculate that their cellular pools were normally turning over at least 10 times every 40 min [PMID 8343137].

The pathway that leads to the biosynthesis of inositol pyrophosphates has been illucidated. Two main classes of enzymes are involved in yeast and mammals: 5-kinases (encoded in mammals by IP6K1, IP6K2 and IP6K3, and in yeast by KcsI) [PMID 10574768, 11502751] and 1/3 kinases (encoded in mammals by PPIP5K1 and PPIP5K2 and in yeast by Vip1) [PMID 17412958, 18981179].

All of these enzymes can phosphorylate 1D-myo-inositol 1,2,3,4,5,6-hexakisphosphate, generating either 1D-myoinositol 5-diphosphate 1,2,3,4,6-pentakisphosphate (in the case of IP6K) or a mixture of 1D-myo-inositol 1-diphosphate 2,3,4,5,6-pentakisphosphate and 1D-myo-inositol 3-diphosphate 1,2,4,5,6-pentakisphosphate (in the case of PPIP5K). These compounds, which contain a single pyrophosphate, are also known simply as InsP7. In addition, each enzyme class can continue to phosphorylate the product of the other enzyme class, resulting in a mixture of 1D-myo-inositol 1,5-bis(diphosphate) 2,3,4,6-tetrakisphosphate and 3,5-bisdiphosphoinositol-1D-myo-inositol 2,3,4,6-tetrakisphosphate, also known as InsP8 [PMID 18981179].

Another inositol pyrophosphate that is found in cells is a diphospho-1D-myo-inositol tetrakisphosphate, whose exact stereomeric structure has not been defined yet. This compound is synthesized from D-myo-inositol 1,3,4,5,6-pentakisphosphate by the three IP6K [PMID 10827188], as well as the inositol 1,3,4,6-tetrakisphosphate 5-kinase (IPMK) [PMID 11226235].
